(3S)-linalool biosynthesis

Organism: Daucus carota subsp. Sativus
Source: CarrotCyc enzyme list, placed on PMN pathways by enzyme name (computationally predicted pathway/genome database)

Reactions in order:
1. prenyl diphosphate + 3-methylbut-3-en-1-yl diphosphate => geranyl diphosphate + diphosphate (EC 2.5.1.1; GPPSYN-RXN)
   enzyme: geranyl diphosphate synthase, encoded by DCAR_019378, DCAR_017220, DCAR_005501, DCAR_016710
2. geranyl diphosphate + H2O => (3S)-linalool + diphosphate (EC 4.2.3.25; 4.2.3.25-RXN)
   enzyme: (3S)-linalool synthase, encoded by DCAR_002829, DCAR_002830

Genes (6): DCAR_019378, DCAR_017220, DCAR_005501, DCAR_016710, DCAR_002829, DCAR_002830

Identifier: PWY-7141
Synonyms: (S)-linalool biosynthesis; S-(+)-linalool biosynthesis
Pathway class: Aroma Compound Biosynthesis; Linalool Biosynthesis
Linked pathways: prenyl diphosphate -> mevalonate pathway I
Expected taxonomic range: Eukaryota
Expected taxonomic range: Eukaryota
References: PMID 15031409, 17440821, 15668008, 21488169, 11848932, 7864636, 20675444

Summary (from the reference record of this pathway):
General Background Linalool (3,7-dimethyl-1,6-octadien-3-ol), also spelt linaloöl) is an acyclic monoterpene alcohol with a pleasant fragrance associated with a diverse array of plants [PMID 7522061]. It is found in lavender, bergamot, jasmine, basil, rosemary, sage, star-anise, cinnamon, clove, nutmeg, coriander, cardamom, ginger, black pepper and mandarin, and is one of the three terpene compounds principally responsible for Muscat aroma. Linalool is a primary compound in floral scent research. Both enantiomeric forms, (3R)-linalool and (3S)-linalool, occur in nature. Linalool is involved as an attractant in plant interactions with pollinators, herbivores and parasitoids. It has also been shown to be induced by artificial wounding and by jasmonic acid [PMID 17440821]. The de novo synthesis of linalool has been demonstrated in floral tissues [PMID 17440821], barks and roots. Junipers, dicots and monocots emit linalool along with other monoterpenoids. Even though fungi typically do not produce monoterpenes, the de novo synthesis of linalool was demonstrate in some fungi, including the wine yeast strain, Saccharomyces cerevisiae M522, in the absence of grape derived precursors [PMID 15668008]. Recently, it has been demonstrated that linalool is a potent precursor for an advanced biofuel. It can be chemically converted to 1-methyl-cyclopent-2-enol and isobutylene. Dehydration of the alcohol gives rise to methylcyclopentadiene dimers which can be converted into a high density fuel [PMID 21488169]. About this Pathway This pathway naturally occurs in the plant Clarkia breweri, which produces a variety of terpenoids, with (3S)-linalool being a predominant one. GPP synthase (GPPS) catalyzes the synthesis of the C10 monoterpene geranyl diphosphate (GPP) from the C5 compounds isopentenyl diphosphate and dimethylallyl diphosphate [PMID 11848932]. A cDNA encoding the small subunit of the enzyme was isolated from Clarkia breweri and shown to have 45% amino acid sequence identity to the Mentha x piperita GPPS small subunit (GPPS.SSU) [PMID 15031409]. When the Clarkia breweri small subunit was coexpressed with the large subunit of GPPS from Mentha x piperita, it demonstrated geranyl diphosphate synthase activity in vitro [PMID 15031409]. The gene encoding the large subunit of the enzyme has not yet been isolated from Clarkia breweri. (3S)-linalool is produced in a single step from geranylpyrophosphate (GPP) by the monomeric enzyme EC 4.2.3.25, S-linalool synthase (LIS) [PMID 7864636]. LIS activity is detected only in floral tissues of the plant. The pathway was engineered in Saccharomyces cerevisiae to promote the production of (3S)-linalool for commercial purposes. The HMG genes were mutated in Saccharomyces cerevisiae to increase flux through the mevalonate pathway, giving rise to a higher yield of the precursor geranyl diphosphate. The Clarkia breweri Lis gene was simultaneously introduced to produce (S)-linalool synthase which led to enhanced synthesis of (3S)-linalool in yeast [PMID 20675444].
